Organism: Sus scrofa
Source: Rat Genome Database Pathway Ontology annotations
Evidence codes: ISO sequence orthology

Genes annotated directly: ISO from SMPDB (11):
ANPEP, CASP7, GCLC, GCLM, GGCT, GGT6, GPX1, GSR, GSS, GSTO2, OPLAH

Pathway: glutathione synthase deficiency pathway
A condition resulting from alterations in the glutathione biosynthesis pathway.
Identifier: PW:0002019
Synonyms: pyroglutamic aciduria pathway
Parent terms: is a inborn error of amino acid metabolism pathway
